EMBL GEMs Gracilimonas tropica DSM 19535: Alternate Carbon Metabolism
Organism: Gracilimonas tropica DSM 19535
73 reactions and 64 genes.
The model file names no subsystems; reactions are grouped by the subsystem or pathway that their identifiers have in BiGG, VMH, KEGG or MetaCyc, so a group may be only a fragment of its pathway.

reaction | equation | compartment | EC | gene rule | PMID
5DGLCNR: 5-dehydro-D-gluconate reductase | 5-Dehydro-D-gluconate + H+ + NADPH ⇌ D-Gluconate + NADP+ | cytosol | 1.1.1.69 | WP_020402622.1 | -
ACM6PH: N-acetylmuramate 6-phosphate hydrolase | N-acetylmuramate 6-phosphate + H2O → N-Acetyl-D-glucosamine 6-phosphate + D-Lactate | cytosol | 4.2.1.126 | WP_020403054.1 | -
AGDC: N-acetylglucosamine-6-phosphate deacetylase | N-Acetyl-D-glucosamine 6-phosphate + H2O → Acetate + D-Glucosamine 6-phosphate | cytosol | 3.5.1.25 | WP_020403878.1 or WP_020404412.1 | -
G6PDA: Glucosamine-6-phosphate deaminase | D-Glucosamine 6-phosphate + H2O → D-Fructose 6-phosphate + Ammonium | cytosol | 3.5.99.6 | WP_020402488.1 or WP_020402661.1 | -
MAN6PI: Mannose-6-phosphate isomerase | D-Mannose 6-phosphate ⇌ D-Fructose 6-phosphate | cytosol | 5.3.1.8 | WP_020402255.1 | -
AMANAPEr: N-acetylmannosamine 6-phosphate epimerase | N-Acetyl-D-mannosamine 6-phosphate ⇌ N-Acetyl-D-glucosamine 6-phosphate | cytosol | 5.1.3.9 | - | -
ALDD4: Aldehyde dehydrogenase (butanal, NAD) | Butanal + H2O + NAD+ → Butyrate (n-C4:0) + 2 H+ + NADH | cytosol | - | WP_020402083.1 | -
BUTAFDOR: Butyraldehyde:ferredoxin oxidoreductase | Butanal + H2O + Ferredoxin (oxidized form 4:2) ⇌ Butyrate (n-C4:0) + 3 H+ + Ferredoxin (reduced form 4:2) | cytosol | - | - | -
VOR1b: 4-methyl-2-oxopentaoate dehydrogenase (ferredoxin) | 4-Methyl-2-oxopentanoate + CoA + Ferredoxin (oxidized form 4:2) ⇌ CO2 + H+ + Isovaleryl-CoA + Ferredoxin (reduced form 4:2) | cytosol | - | - | -
VOR3b: 3-methyl-2-oxopentanoate dehydrogenase (ferredoxin) | (S)-3-Methyl-2-oxopentanoate + CoA + Ferredoxin (oxidized form 4:2) ⇌ CO2 + H+ + 2-Methylbutanoyl-CoA + Ferredoxin (reduced form 4:2) | cytosol | - | - | -
OCOAT2r: 3-oxoacid CoA-transferase (Succinyl-CoA: 3-methylbutanoate) | Succinyl-CoA + 3-Methylbutanoic acid ⇌ Succinate + Isovaleryl-CoA | cytosol | - | - | -
MCITL2: Methylisocitrate lyase | Methylisocitrate ⇌ Pyruvate + Succinate | cytosol | 4.1.3.30 | WP_020403838.1 | -
ALLTAMH: Allantoate amidohydrolase | Allantoate + 2 H+ + 2 H2O → CO2 + 2 Ammonium + (-)-Ureidoglycolate | cytosol | 3.5.3.9 | WP_020401987.1 | -
AMANK: N-acetyl-D-mannosamine kinase | N-Acetyl-D-mannosamine + ATP → N-Acetyl-D-mannosamine 6-phosphate + ADP + H+ | cytosol | 2.7.1.60 | WP_020401990.1 | -
ARABDI: L-fucose isomerase | D Arabinose ⇌ D-Ribulose | cytosol | 5.3.1.3 | WP_026166515.1 | -
ARGDr: Arginine deiminase | L-Arginine + H2O → L-Citrulline + Ammonium | cytosol | 3.5.3.6 | WP_020403799.1 or WP_020404555.1 | -
CDGUNPD: 3,5-cyclic-nucleotide phosphodiesterase | H2O + Cyclic diguanosine monophosphate → H+ + 5-Phosphoguanylyl(3->5)guanosine | cytosol | - | WP_020402277.1 or WP_020402830.1 or WP_020402848.1 or WP_020402853.1 or WP_020403699.1 or WP_020404612.1 or WP_020404780.1 | -
DTARTD: D(-)-tartrate dehydratase | D-tartrate → H2O + Oxaloacetate | cytosol | 4.2.1.81 | WP_020401818.1 | -
MCITS: 2-methylcitrate synthase | H2O + Oxaloacetate + Propanoyl-CoA → 2-Methylcitrate + CoA + H+ | cytosol | 2.3.3.5 | - | -
MCITD: 2-methylcitrate dehydratase | 2-Methylcitrate → Cis-2-Methylaconitate + H2O | cytosol | 4.2.1.79 | - | -
MICITDr: 2-methylisocitrate dehydratase | Cis-2-Methylaconitate + H2O ⇌ Methylisocitrate | cytosol | 4.2.1.99 | WP_020402983.1 or WP_020404611.1 | -
FFSD: Beta-fructofuranosidase | H2O + Sucrose 6-phosphate → D-Fructose + D-Glucose 6-phosphate | cytosol | 3.2.1.26 | - | -
XYLI2: Xylose isomerase | D-Glucose ⇌ D-Fructose | cytosol | 5.3.1.5 | - | -
PGMT: Phosphoglucomutase | D-Glucose 1-phosphate ⇌ D-Glucose 6-phosphate | cytosol | 5.4.2.5 | WP_020403270.1 or WP_020404327.1 | -
GAL1PPpp: D-galactose 1-phosphatase | Alpha-D-Galactose 1-phosphate + H2O → D-Galactose + Phosphate | periplasm | 3.1.3.94 | WP_020401882.1 | -
GALS3: A-galactosidase (melibiose) | H2O + Melibiose → D-Galactose + D-Glucose | cytosol | 3.2.1.22 | WP_020402133.1 | -
GALKr: Galactokinase | ATP + D-Galactose ⇌ ADP + Alpha-D-Galactose 1-phosphate + H+ | cytosol | 2.7.1.6 | - | -
UGLT: UDPglucose--hexose-1-phosphate uridylyltransferase | Alpha-D-Galactose 1-phosphate + UDPglucose ⇌ D-Glucose 1-phosphate + UDPgalactose | cytosol | 2.7.7.12 | - | -
UDPG4E: UDPglucose 4-epimerase | UDPglucose ⇌ UDPgalactose | cytosol | 5.1.3.2 | WP_020401533.1 or WP_020401551.1 or WP_020401675.1 or WP_020402818.1 or WP_020404398.1 | -
GLTPD: Galactitol-1-phosphate dehydrogenase | Galactitol 1-phosphate + NAD+ ⇌ H+ + NADH + D-Tagatose 6-phosphate | cytosol | 1.1.1.251, 1.1.1. | - | -
PFK_2: Phosphofructokinase | ATP + D-Tagatose 6-phosphate → ADP + H+ + D-Tagatose 1,6-biphosphate | cytosol | 2.7.1.56 | WP_020403115.1 | -
TGBPA: Tagatose-bisphosphate aldolase | D-Tagatose 1,6-biphosphate ⇌ Dihydroxyacetone phosphate + Glyceraldehyde 3-phosphate | cytosol | 4.1.2.40 | - | -
ALKP: Alkaline phosphatase | Dihydroxyacetone phosphate + H2O → Dihydroxyacetone + Phosphate | cytosol | 3.1.3.2 | WP_020402829.1 | -
G3PD2: Glycerol-3-phosphate dehydrogenase (NADP) | Glycerol 3-phosphate + NADP+ ⇌ Dihydroxyacetone phosphate + H+ + NADPH | cytosol | 1.1.1.94 | WP_020404529.1 | -
GLYK: Glycerol kinase | ATP + Glycerol → ADP + Glycerol 3-phosphate + H+ | cytosol | 2.7.1.30 | WP_020404656.1 | -
HPYRRx: Hydroxypyruvate reductase (NADH) | H+ + Hydroxypyruvate + NADH → (R)-Glycerate + NAD+ | cytosol | 1.1.1.81 | WP_020402740.1 or WP_020404618.1 | -
HPYRRy: Hydroxypyruvate reductase (NADPH) | H+ + Hydroxypyruvate + NADPH → (R)-Glycerate + NADP+ | cytosol | 1.1.1.81 | WP_020402740.1 | -
INOSR: Ketoinositol reductase | Myo-Inositol + NADP+ ⇌ H+ + NADPH + 2-Inosose | cytosol | - | WP_020401574.1 or WP_020402466.1 | -
LACZ: B-galactosidase | H2O + Lactose → D-Galactose + D-Glucose | cytosol | 3.2.1.23 | WP_020403149.1 | -
LACZpp: B-galactosidase | H2O + Lactose → D-Galactose + D-Glucose | periplasm | 3.2.1.23 | WP_020401812.1 | -
LCADi: Lactaldehyde dehydrogenase | H2O + L-Lactaldehyde + NAD+ → 2 H+ + L-Lactate + NADH | cytosol | 1.2.1.22 | WP_020402083.1 | -
LCARS: Lacaldehyde reductase (S-propane-1,2-diol forming) | H+ + L-Lactaldehyde + NADH ⇌ (S)-Propane-1,2-diol + NAD+ | cytosol | 1.1.1.77 | WP_020403695.1 | -
MMM: Methylmalonyl-CoA mutase | Succinyl-CoA → (S)-Methylmalonyl-CoA | cytosol | - | WP_020403657.1 | -
MMCD: Methylmalonyl-CoA decarboxylase | H+ + (S)-Methylmalonyl-CoA → CO2 + Propanoyl-CoA | cytosol | 4.1.1.9 | - | -
PTA2: Phosphate acetyltransferase | Phosphate + Propanoyl-CoA → CoA + Propanoyl phosphate | cytosol | 2.3.1.8 | WP_020402958.1 | -
PPAKr: Propionate kinase | ADP + Propanoyl phosphate ⇌ ATP + Propionate (n-C3:0) | cytosol | 2.7.2.15 | WP_020402961.1 | -
ACCOAL: Acetate-CoA ligase (ADP-forming) | ATP + CoA + Propionate (n-C3:0) → ADP + Phosphate + Propanoyl-CoA | cytosol | 6.2.1.13 | WP_020403387.1 | -
MME: Methylmalonyl-CoA epimerase | (R)-Methylmalonyl-CoA ⇌ (S)-Methylmalonyl-CoA | cytosol | 5.1.99.1 | WP_020403823.1 | -
MMM2: Methylmalonyl-CoA mutase | Succinyl-CoA → (R)-Methylmalonyl-CoA | cytosol | 5.4.99.2 | WP_020403657.1 | -
PACCOAE: Ring 1,2-phenylacetyl-CoA epoxidase (NADPH) | H+ + NADPH + O2 + Phenylacetyl-CoA → H2O + NADP+ + Ring 1,2-epoxyphenylacetyl-CoA | cytosol | - | - | -
REPHACCOAI: Ring 1,2-epoxyphenylacetyl-CoA isomerase (oxepin-CoA forming) | Ring 1,2-epoxyphenylacetyl-CoA ⇌ 2-oxepin-2(3H)-ylideneacetyl-CoA | cytosol | - | WP_020404020.1 | -
OXCOAHDH: Oxepin-CoA hydrolase/ 3-oxo-5,6-dehydrosuberyl-CoA semialdehyde dehydrogenase (NADP+) | 2-oxepin-2(3H)-ylideneacetyl-CoA + 2 H2O + NADP+ → 3-oxo-5,6-dehydrosuberyl-CoA + 2 H+ + NADPH | cytosol | - | WP_020404028.1 | -
OXDHCOAT: 3-oxo-5,6-dehydrosuberyl-CoA thiolase | 3-oxo-5,6-dehydrosuberyl-CoA + CoA → 2,3-dehydroadipyl-CoA + Acetyl-CoA | cytosol | 2.3.1.223 | WP_020404020.1 and WP_020404026.1 | -
DHACOAH: 2,3-dehydroadipyl-CoA hydratase | 2,3-dehydroadipyl-CoA + H2O ⇌ (3S)-3-Hydroxyadipyl-CoA | cytosol | 4.2.1.17 | WP_020403673.1 | -
HADPCOADH3: 3-hydroxyadipyl-CoA dehydrogenase (NAD+) | (3S)-3-Hydroxyadipyl-CoA + NAD+ ⇌ H+ + NADH + 3-Oxoadipyl-CoA | cytosol | 1.1.1.35 | - | -
ACACCT: Acetyl-CoA:acetoacetyl-CoA transferase | Acetoacetate + Acetyl-CoA → Acetoacetyl-CoA + Acetate | cytosol | 2.8.3.8 | - | -
PGLYCP: Phosphoglycolate phosphatase | 2-Phosphoglycolate + H2O → Glycolate + Phosphate | cytosol | 3.1.3.18 | WP_020404301.1 or WP_020404327.1 | -
PMANM: Phosphomannomutase | D-Mannose 1-phosphate ⇌ D-Mannose 6-phosphate | cytosol | 5.4.2.8 | WP_020403179.1 or WP_020403358.1 or WP_020403831.1 | -
PPM: Phosphopentomutase | Alpha-D-Ribose 1-phosphate ⇌ Alpha-D-Ribose 5-phosphate | cytosol | 5.4.2, 5.4.2.2, 5.4.2.7 | WP_020402404.1 or WP_020403508.1 | -
PPM2: Phosphopentomutase 2 (deoxyribose) | 2-Deoxy-D-ribose 1-phosphate ⇌ 2-Deoxy-D-ribose 5-phosphate | cytosol | 5.4.2.7 | WP_020402404.1 or WP_020403508.1 | -
DRPA: Deoxyribose-phosphate aldolase | 2-Deoxy-D-ribose 5-phosphate → Acetaldehyde + Glyceraldehyde 3-phosphate | cytosol | 4.1.2.4 | WP_020402084.1 | -
ALDD2x: Aldehyde dehydrogenase (acetaldehyde, NAD) | Acetaldehyde + H2O + NAD+ → Acetate + 2 H+ + NADH | cytosol | 1.2.1.5 | WP_020402083.1 or WP_020403695.1 or WP_020404087.1 | -
ALDD2y: Aldehyde dehydrogenase (acetaldehyde, NADP) | Acetaldehyde + H2O + NADP+ → Acetate + 2 H+ + NADPH | cytosol | 1.2.1.5 | WP_020402083.1 | -
TRE6PH: Trehalose-6-phosphate hydrolase | H2O + Alpha,alpha'-Trehalose 6-phosphate → D-Glucose 6-phosphate + D-Glucose | cytosol | 3.2.1.93 | WP_020402129.1 or WP_020404250.1 | -
AMALT1: Amylomaltase (maltotriose) | Maltose + Maltotriose → D-Glucose + Maltotetraose | cytosol | 2.4.1.25 | WP_026166675.1 | -
AMALT2: Amylomaltase (maltotetraose) | Maltose + Maltotetraose → D-Glucose + Maltopentaose | cytosol | 2.4.1.25 | WP_026166675.1 | -
AMALT3: Amylomaltase (maltopentaose) | Maltose + Maltopentaose → D-Glucose + Maltohexaose | cytosol | 2.4.1.25 | WP_026166675.1 | -
AMALT4: Amylomaltase (maltohexaose) | Maltose + Maltohexaose → D-Glucose + Maltoheptaose | cytosol | 2.4.1.25 | WP_026166675.1 | -
MLTG5: Maltodextrin glucosidase (maltoheptaose) | H2O + Maltoheptaose → D-Glucose + Maltohexaose | cytosol | 3.2.1.20 | WP_020402133.1 | -
MLTG4: Maltodextrin glucosidase (maltohexaose) | H2O + Maltohexaose → D-Glucose + Maltopentaose | cytosol | 3.2.1.20 | WP_020402133.1 | -
MLTG3: Maltodextrin glucosidase (maltopentaose) | H2O + Maltopentaose → D-Glucose + Maltotetraose | cytosol | 3.2.1.74 | WP_020402133.1 | -
MLTG2: Maltodextrin glucosidase (maltotetraose) | H2O + Maltotetraose → D-Glucose + Maltotriose | cytosol | - | WP_020402133.1 | -
MLTG1: Maltodextrin glucosidase (maltotriose) | H2O + Maltotriose → D-Glucose + Maltose | cytosol | 3.2.1.20 | WP_020402133.1 | -